EMBL GEMs Lactobacillus rossiae DSM 15814: Exchange and demand reactions
Organism: Lactobacillus rossiae DSM 15814
143 reactions.

Boundary reactions, extracellular space, both ways: (R)-Propane-1,2-diol; H2O; 1,3-Propanediol; 2',3'-Cyclic AMP; 2',3'-Cyclic CMP; 2',3'-Cyclic GMP; 2',3'-Cyclic UMP; 2-Dehydro-D-gluconate; H+; 2-Phosphoglycolate; L-Leucine; L-alanine-D-glutamate-meso-2,6-diaminoheptanedioate; 4-Aminobenzoate; L-Alanine; Chloride; L-alanine-D-glutamate-meso-2,6-diaminoheptanedioate-D-alanine; Dextrin; L-Arabinose; L Arabinitol; 4-Aminobutanoate; Acetaldehyde; Choline; Phosphate; Riboflavin; Ammonium; Adenine; Aminoimidazole-riboside; 2-Oxoglutarate; L-Malate; D-Alanyl-D-alanine; L-Asparagine; L-Cysteine; D-Alanine; L-Glutamine; Glycine; L-Serine; L-Threonine; L-Arginine; Cys-Gly; N-Acetyl-D-glucosamine(anhydrous)N-Acetylmuramic acid; D Arabinose; Fe3+; L-Lysine; Ornithine; L-Ascorbate; L-Aspartate; L-Phenylalanine; Potassium; L-Proline; Beta-Alanine; Butyrate (n-C4:0); Benzyl alcohol; Benzoate; Calcium; Cellulose (n=6 repeating units); Choline sulfate; Citrate; Magnesium; Mn2+; Co2+; Zinc; Succinate; CO2; L-Carnitine; Cytosine; Cu2+; Cu+; O2; L-Glutamate; Cytidine; Diacetyl; Deoxycytidine; 2-Dehydro-3-deoxy-D-gluconate; Deoxyribose; D-Serine; D-Galacturonate; Ethanolamine; Formaldehyde; Fe2+; Folate; D-Fructose; D-Gluconate; D Gluconate; D-Glucuronate; Beta-1,3/1,4-glucan (Barley, n=6, Glc beta1->3,4 Glc); Beta-1,3/1,4-glucan (Barley, n=4, Glc beta1->3,4 Glc); D-Glyceraldehyde; Glycine betaine; Glycolate; Glycerol; Guanosine; Guanine; Hydrogen sulfide; L-Histidine; 4-Hydroxyphenylacetate; Hypoxanthine; Hexanoate (n-C6:0); L-Isoleucine; Myo-Inositol; Alpha L Arabinan; Lactose; L-Lactate; Laminaribiose; Maltoheptaose; Two linked disacharide pentapeptide murein units (uncrosslinked, middle of chain); Two disacharide linked murein units, pentapeptide crosslinked tetrapeptide (A2pm->D-ala) (middle of chain); Two disacharide linked murein units, pentapeptide corsslinked tripeptide (A2pm->A2pm) (middle of chain); Three linked disacharide pentapeptide murein units (uncrosslinked, middle of chain); Three disacharide linked murein units (pentapeptide crosslinked tetrapeptide (A2pm->D-ala) tetrapeptide corsslinked tetrapeptide (A2pm->D-ala)) (middle of chain); Melibiose; L-Methionine; L Methionine S oxide; Undecaprenyl-diphospho-N-acetylmuramoyl-(N-acetylglucosamine)-L-ala-D-glu-meso-2,6-diaminopimeloyl-D-ala-D-ala; Undecaprenyl diphosphate; Nicotinate; Uridine; (R)-Pantothenate; Putrescine; Urate; L-Tryptophan; L-Tyrosine; L-Valine; Raffinose; Ribitol; Spermidine; Urea; D-Ribose; D-Sorbitol; Shikimate; Sulfur; L-tartrate; Thiamin; Thymidine; Undecaprenyl phosphate; Uracil; Xanthine; Xylotriose; D-Xylose; Xylobiose; L-Xylulose.

Boundary reactions, cytosol, leaves the system: 5'-deoxyribose; 4-hydroxy-5-methyl-3(2H)-furanone; Siroheme.